Gluconeogenesis in Wolinella succinogenes DSM 1740

Genome GCF_000196135.1 (Campylobacterota); 3 of 6 orthologous groups present.

- PpsA, Phosphoenolpyruvate synthase/pyruvate phosphate dikinase (COG0574; EC 2.7.9.1;EC 2.7.9.2): WS_RS03965 (WP_011138734.1, 807 aa), WS_RS10270 (WP_011139953.1, 781 aa)
  pyruvate + phosphate + ATP = phosphoenolpyruvate + AMP + diphosphate + H(+); pyruvate + ATP + H2O = phosphoenolpyruvate + AMP + phosphate + 2 H(+)
- Fbp, Fructose-1,6-bisphosphatase (COG0158; EC 3.1.3.11): WS_RS01090 (WP_011138176.1, 280 aa)
  beta-D-fructose 1,6-bisphosphate + H2O = beta-D-fructose 6-phosphate + phosphate
- SuhB, Archaeal fructose-1,6-bisphosphatase (COG0483; EC 3.1.3.11): WS_RS00790 (WP_011138121.1, 244 aa)
  beta-D-fructose 1,6-bisphosphate + H2O = beta-D-fructose 6-phosphate + phosphate
Not found in this genome: PckA (COG1866), PckG (COG1274), FbpC (COG3855)
